(R)-pantothenate biosynthesis in Brevibacterium picturae

Class: Cofactor biosynthesis. Proteins placed by automatic annotation (unreviewed entries).

Sub-pathway: (R)-pantoate from 3-methyl-2-oxobutanoate
Step 1 of 2: 3-methyl-2-oxobutanoate hydroxymethyltransferase (EC 2.1.2.11). Genes: panB (SAMN04489751_2973, A0A1H1VDS0)
  (6R)-5,10-methylene-5,6,7,8-tetrahydrofolate + 3-methyl-2-oxobutanoate + H2O = 2-dehydropantoate + (6S)-5,6,7,8-tetrahydrofolate [RHEA:11824]
Step 2 of 2: 2-dehydropantoate 2-reductase (EC 1.1.1.169). Genes: SAMN04489751_0199 (A0A1H1LBE7), SAMN04489751_0246 (A0A1H1LGQ4)
  (R)-pantoate + NADP(+) = 2-dehydropantoate + NADPH + H(+) [RHEA:16233]

Sub-pathway: (R)-pantothenate from (R)-pantoate and beta-alanine
Step 1 of 1: pantoate--beta-alanine ligase (AMP-forming) (EC 6.3.2.1). Genes: panC (SAMN04489751_2974, A0A1H1VCY6)
  (R)-pantoate + beta-alanine + ATP = (R)-pantothenate + AMP + diphosphate + H(+) [RHEA:10912]
